Organism: Pasteurella multocida sub multocida Pm70, genome GCF_000006825.1 (Gammaproteobacteria); 3 of 6 orthologous groups of one pathway present.

- PckA, Phosphoenolpyruvate carboxykinase, ATP-dependent (COG1866; EC 4.1.1.49): PM_RS08000 (WP_010907218.1, 538 aa)
- Fbp, Fructose-1,6-bisphosphatase (COG0158; EC 3.1.3.11): PM_RS04820 (WP_010906923.1, 333 aa)
- SuhB, Archaeal fructose-1,6-bisphosphatase (COG0483; EC 3.1.3.11): PM_RS01635 (WP_005725868.1, 267 aa)
Not found in this genome: PpsA (COG0574), PckG (COG1274), FbpC (COG3855)

Pathway or system: Gluconeogenesis.
